Inorganic Ion Transport and Metabolism in Pseudonocardia ammonioxydans CGMCC 4 1877
Subsystem of EMBL GEMs Pseudonocardia ammonioxydans CGMCC 4 1877, a genome-scale metabolic model of Pseudonocardia ammonioxydans CGMCC 4 1877. It holds 36 reactions and 29 genes.
The model file names no subsystems; reactions are grouped by the subsystem or pathway that their identifiers have in BiGG, VMH, KEGG or MetaCyc, so a group may be only a fragment of its pathway.

1. Arsenate reductase, EC 1.20.4.1
   Arsenate + 2 Reduced glutathione → Arsenite + Oxidized glutathione + H2O  (cytosol)
   Genes: WP_093343485.1

2. Calcium / sodium antiporter (1:1)
   Calcium [cytosol] + Sodium [periplasm] ⇌ Sodium [cytosol] + Calcium [periplasm]
   Genes: WP_093339613.1

3. Glycosyl transferase
   Enterochelin + UDPglucose → H+ + UDP + Enterobactin monoglycosylated  (cytosol)
   Genes: WP_093341152.1

4. Glycosyl transferase
   UDPglucose + Enterobactin monoglycosylated → H+ + UDP + Salmochelin-S4  (cytosol)
   Genes: WP_093341152.1

5. FMNH2-dependent monooxygenase, EC 1.14.14.5
   Reduced FMN + Isethionic acid + O2 → FMN + Glycolaldehyde + H+ + H2O + Sulfite  (cytosol)
   Genes: WP_093346498.1

6. FMNH2-dependent monooxygenase (methanesulfonate), EC 1.14.14.5
   Reduced FMN + Methanesulfonate + O2 → Formaldehyde + FMN + H+ + H2O + Sulfite  (cytosol)
   Genes: WP_093346498.1

7. FMNH2-dependent monooxygenase (ethanesulfonate)
   Ethanesulfonate + Reduced FMN + O2 → Acetaldehyde + FMN + H+ + H2O + Sulfite  (cytosol)
   Genes: WP_093346498.1

8. FMNH2-dependent monooxygenase (butanesulfonate), EC 1.14.14.5
   Butanesulfonate + Reduced FMN + O2 → Butanal + FMN + H+ + H2O + Sulfite  (cytosol)
   Genes: WP_093346498.1

9. FMNH2-dependent monooxygenase (sulfoacetate)
   Reduced FMN + O2 + Sulfoacetate → FMN + Glyoxylate + H+ + H2O + Sulfite  (cytosol)
   Genes: WP_093346498.1

10. Iron (II) transport via ABC system (periplasm)
   ATP [cytosol] + H2O [cytosol] + Fe2+ [periplasm] → ADP [cytosol] + Fe2+ [cytosol] + H+ [cytosol] + Phosphate [cytosol]
   Genes: WP_093338877.1

11. Enterochelin transport (secretion periplasm)
   Enterochelin [periplasm] + H+ [periplasm] → H+ [cytosol] + Enterochelin [extracellular space]

12. Ferroxidase, EC 1.16.3.1
   4 Fe2+ + 4 H+ + O2 → 4 Fe3+ + 2 H2O  (periplasm)
   Genes: WP_093340197.1

13. Mercury (Hg+2) ABC transporter (periplasm)
   ATP [cytosol] + H2O [cytosol] + Hg2+ [cytosol] → ADP [cytosol] + H+ [cytosol] + Phosphate [cytosol] + Hg2+ [periplasm]
   Genes: WP_093355252.1

14. Magnesium (Mg+2) ABC transporter (ubtake, periplasm), EC 3.6.3.2
   ATP [cytosol] + H2O [cytosol] + Magnesium [periplasm] → ADP [cytosol] + H+ [cytosol] + Magnesium [cytosol] + Phosphate [cytosol]
   Genes: WP_093337011.1 or WP_093347787.1 or WP_093347796.1 or WP_093350455.1

15. Manganese (Mn+2) transport out via proton antiport (periplasm)
   Mn2+ [cytosol] + H+ [periplasm] → H+ [cytosol] + Mn2+ [periplasm]
   Genes: WP_093339750.1

16. Sodium proton antiporter (H:NA is 2) (periplasm)
   Sodium [cytosol] + 2 H+ [periplasm] → 2 H+ [cytosol] + Sodium [periplasm]
   Genes: WP_093348541.1 or WP_093357135.1

17. Sodium transport out via proton antiport (cytoplasm to periplasm)
   Sodium [cytosol] + H+ [periplasm] → H+ [cytosol] + Sodium [periplasm]
   Genes: WP_093338815.1 or WP_093339297.1 or WP_093350579.1

18. Ammonia reversible transport (periplasm)
   Ammonium [periplasm] ⇌ Ammonium [cytosol]
   Genes: none (spontaneous)

19. O2 transport via diffusion (periplasm)
   O2 [periplasm] ⇌ O2 [cytosol]
   Genes: none (spontaneous)

20. Phosphate transport via ABC system (uptake, periplasm), EC 3.6.3.27
   ATP [cytosol] + H2O [cytosol] + Phosphate [periplasm] → ADP [cytosol] + H+ [cytosol] + 2 Phosphate [cytosol]
   Genes: WP_085915371.1 and WP_093343253.1 and WP_093343256.1 and WP_093343259.1

21. Salmochelin S4 transport secretion periplasm
   H+ [periplasm] + Salmochelin-S4 [periplasm] → H+ [cytosol] + Salmochelin-S4 [extracellular space]

22. Zinc (Zn+2) ABC transporter, efflux (periplasm), EC 3.6.3.5
   ATP [cytosol] + H2O [cytosol] + Zinc [cytosol] → ADP [cytosol] + H+ [cytosol] + Phosphate [cytosol] + Zinc [periplasm]
   Genes: WP_093355252.1

23. Cadmium (Cd+2) ABC transporter (periplasm), EC 3.6.3.46
   ATP [cytosol] + Cadmium [cytosol] + H2O [cytosol] → ADP [cytosol] + H+ [cytosol] + Phosphate [cytosol] + Cadmium [periplasm]
   Genes: WP_093355252.1

24. Cadmium (+2) transport in via permease (no H+)
   Cadmium [periplasm] → Cadmium [cytosol]

25. Cadmium (Cd+2) transport out via proton antiport (periplasm)
   Cadmium [cytosol] + H+ [periplasm] → H+ [cytosol] + Cadmium [periplasm]
   Genes: WP_093339750.1

26. Cobalt (Co+2) ABC transporter (periplasm)
   ATP [cytosol] + Co2+ [cytosol] + H2O [cytosol] → ADP [cytosol] + H+ [cytosol] + Phosphate [cytosol] + Co2+ [periplasm]
   Genes: WP_093336450.1 or WP_093355252.1

27. Cobalt II transport via ABC system periplasm I
   ATP [cytosol] + H2O [cytosol] + Co2+ [periplasm] → ADP [cytosol] + Co2+ [cytosol] + H+ [cytosol] + Phosphate [cytosol]

28. Cobalt (Co+2) transport out via proton antiport (periplasm)
   Co2+ [cytosol] + H+ [periplasm] → H+ [cytosol] + Co2+ [periplasm]
   Genes: WP_093339750.1

29. Cobalt transport in via permease (no H+)
   Co2+ [periplasm] → Co2+ [cytosol]

30. Copper (Cu+2) ABC transporter (periplasm), EC 3.6.3.4
   ATP [cytosol] + Cu2+ [cytosol] + H2O [cytosol] → ADP [cytosol] + H+ [cytosol] + Phosphate [cytosol] + Cu2+ [periplasm]
   Genes: WP_093355252.1

31. Copper transport in via permease (no H+)
   Cu2+ [periplasm] → Cu2+ [cytosol]

32. Potassium transport in via proton symport (periplasm)
   H+ [periplasm] + Potassium [periplasm] → H+ [cytosol] + Potassium [cytosol]
   Genes: WP_093338915.1 or WP_093339710.1

33. Potassium transport out via proton antiport (periplasm)
   Potassium [cytosol] + H+ [periplasm] → H+ [cytosol] + Potassium [periplasm]
   Genes: WP_093338815.1 or WP_093339297.1 or WP_093350579.1 or WP_093351706.1

34. Nickle (Ni+2) ABC transporter (periplasm), EC 3.6.3.24
   ATP [cytosol] + H2O [cytosol] + Nickel [cytosol] → ADP [cytosol] + H+ [cytosol] + Phosphate [cytosol] + Nickel [periplasm]
   Genes: WP_093355252.1

35. Nickel transport via ABC system (uptake, periplasm), EC 3.6.3.24
   ATP [cytosol] + H2O [cytosol] + Nickel [periplasm] → ADP [cytosol] + H+ [cytosol] + Nickel [cytosol] + Phosphate [cytosol]
   Genes: WP_093347796.1 or (WP_093335945.1 and WP_093336543.1 and WP_093346458.1 and WP_093346463.1)

36. Nickle (Ni+2) transport out via proton antiport (periplasm)
   Nickel [cytosol] + H+ [periplasm] → H+ [cytosol] + Nickel [periplasm]
   Genes: WP_093339750.1